Organism: Lotus japonicus
Source: MapMan bin assignment (MapMan store resource 543)

Phytosiderophore biosynthesis (3):
lotjagi1g1v0748300, lotjagi3g1v0145000, lotjagi6g1v0258100

Iron-mobilizing coumarin biosynthesis (5):
lotjagi6g1v0325100, lotjagi6g1v0186900_lc, lotjagi3g1v0138900, lotjagi3g1v0118500, lotjagi3g1v0076200

MapMan bin: Nutrient uptake > transition metal homeostasis > uptake systems > chelation-based strategy
Identifier: 25.4.1.2
Parent bin: Nutrient uptake > transition metal homeostasis > uptake systems
Child terms with annotated genes: Nutrient uptake > transition metal homeostasis > uptake systems > chelation-based strategy > phytosiderophore biosynthesis (3); Nutrient uptake > transition metal homeostasis > uptake systems > chelation-based strategy > iron-mobilizing coumarin biosynthesis (5)
